Exchange and demand reactions in Nocardia otitidiscaviarum NBRC 14405
Subsystem of EMBL GEMs Nocardia otitidiscaviarum NBRC 14405, a genome-scale metabolic model of Nocardia otitidiscaviarum NBRC 14405. It holds 134 reactions.

Boundary reactions, extracellular space, both ways: D-Glucose; H2O; 2-Dehydro-D-gluconate; H+; L-Leucine; 3 Hydroxyphenylacetic acid; L-Alanine; Chloride; L-Arabinose; L Arabinitol; 4-Aminobutanoate; Acetoacetate; Acetaldehyde; N-Acetyl-D-glucosamine; Choline; N-Acetylneuraminate; Phosphate; Acetyl-cystine-bimane; Ammonium; Acetamide; 2-Oxoglutarate; L-Malate; D-Alanyl-D-alanine; L-Asparagine; L-Cysteine; D-Alanine; L-Glutamine; L-Threonine; L-Arginine; Allantoin; Cys-Gly; D Arabinose; Fe3+; L-Lysine; Ornithine; L-Aspartate; Potassium; L-Proline; Beta-Alanine; Cellobiose; Methanol; Alpha Methyl D glucoside; Beta Methylglucoside; Bimane; R R 2 3 Butanediol; Benzoate; Calcium; Choline sulfate; Magnesium; Mn2+; Co2+; Zinc; Succinate; Formate; CO2; Cytosine; Cu2+; Cu+; Cyanate; O2; L-Glutamate; Cytidine; Diacetyl; Decanoate (n-C10:0); Deoxyribose; D-Galacturonate; Ethanolamine; Fe2+; Enterochelin; D-Fructose; Fumarate; D-Galactose; D-Glucuronate; Glycerol 3-phosphate; D-Glyceraldehyde; Glycine betaine; Glycerol; Guanine; Hydrogen sulfide; 3-hydroxycinnamic acid; Protoheme; Hexanesulfonate; 4-Hydroxyphenylacetate; 3-(3-hydroxy-phenyl)propionate; Hypoxanthine; Taurine; L-Isoleucine; Myo-Inositol; Lactose; L-Lactate; D-Malate; Two linked disacharide pentapeptide murein units (uncrosslinked, middle of chain); Two disacharide linked murein units, pentapeptide crosslinked tetrapeptide (A2pm->D-ala) (middle of chain); Two disacharide linked murein units, pentapeptide corsslinked tripeptide (A2pm->A2pm) (middle of chain); Three linked disacharide pentapeptide murein units (uncrosslinked, middle of chain); Three disacharide linked murein units (pentapeptide crosslinked tetrapeptide (A2pm->D-ala) tetrapeptide corsslinked tetrapeptide (A2pm->D-ala)) (middle of chain); Melibiose; Undecaprenyl-diphospho-N-acetylmuramoyl-(N-acetylglucosamine)-L-ala-D-glu-meso-2,6-diaminopimeloyl-D-ala-D-ala; Undecaprenyl diphosphate; Methanesulfonate; Nitrous oxide; Nitrite; Nitrate; Nitric oxide; Oxaloacetate; Undecaprenyl diphosphate galactose-rhamnose-mannose-abequose-acetyl; Octanoate (n-C8:0); Orotate; Phenylacetic acid; Phthiocerol dimycocerosate A (Mtb); (R)-Pantothenate; Propionate (n-C3:0); L-Prolinylglycine; Putrescine; Sulfate; Urate; L-Valine; Raffinose; Spermidine; Urea; D-Ribose; Salmochelin-S4-Fe-III; Salmochelin-S4; D-Sorbitol; Shikimate; Sulfur; D-tartrate; L-tartrate; Thiosulfate; Uracil; Xanthine.

Boundary reactions, cytosol, leaves the system: 4-Hydroxy-benzyl alcohol; Heme O; Siroheme.